Oxidative Phosphorylation in Moraxella porci DSM 25326 CCUG 54912
Subsystem of EMBL GEMs Moraxella porci DSM 25326 CCUG 54912, a genome-scale metabolic model of Moraxella porci DSM 25326 CCUG 54912. It holds 23 reactions and 42 genes.
The model file names no subsystems; reactions are grouped by the subsystem or pathway that their identifiers have in BiGG, VMH, KEGG or MetaCyc, so a group may be only a fragment of its pathway.

- ADP [cytosol] + Phosphate [cytosol] + 4 H+ [periplasm] → ATP [cytosol] + 3 H+ [cytosol] + H2O [cytosol]. ATP synthase (four protons for one ATP) (periplasm) (EC 3.6.3.14), encoded by WP_003658962.1 and WP_078317831.1 and WP_078317832.1 and WP_078317833.1 and WP_078317834.1 and WP_078317835.1 and WP_078317836.1 and WP_078317837.1.
- 2 H+ [cytosol] + 0.5 O2 [cytosol] + Ubiquinol-8 [cytosol] → H2O [cytosol] + Ubiquinone-8 [cytosol] + 2 H+ [extracellular space]. Cytochrome oxidase bd (ubiquinol-8: 2 protons), encoded by WP_078318541.1 and WP_078318560.1.
- 2 H+ [cytosol] + 0.5 O2 [cytosol] + Ubiquinol-8 [cytosol] → H2O [cytosol] + Ubiquinone-8 [cytosol] + 2 H+ [periplasm]. Cytochrome oxidase bd (ubiquinol-8: 2 protons) (periplasm), encoded by WP_078318541.1 and WP_078318560.1.
- L-Lactate + Ubiquinone-8 → Pyruvate + Ubiquinol-8 in the cytosol. L-Lactate dehydrogenase (ubiquinone) (EC 1.1.2.3), encoded by WP_078317208.1.
- 4 H+ [cytosol] + NADH [cytosol] + Ubiquinone-8 [cytosol] → NAD+ [cytosol] + Ubiquinol-8 [cytosol] + 3 H+ [extracellular space]. NADH dehydrogenase (ubiquinone-8 & 3 protons) (EC 1.6.5.3), encoded by WP_078253555.1 and WP_078317621.1 and WP_078317622.1 and WP_078317623.1 and WP_078317626.1 and WP_078317627.1 and WP_078317628.1 and WP_078317629.1 and WP_078317630.1 and WP_078317631.1 and WP_078317632.1 and WP_078317633.1 and WP_078317634.1.
- 4 H+ [cytosol] + NADH [cytosol] + Ubiquinone-8 [cytosol] → NAD+ [cytosol] + Ubiquinol-8 [cytosol] + 3 H+ [periplasm]. NADH dehydrogenase (ubiquinone-8 & 3 protons) (periplasm) (EC 1.6.5.3), encoded by WP_078253555.1 and WP_078317621.1 and WP_078317622.1 and WP_078317623.1 and WP_078317626.1 and WP_078317627.1 and WP_078317628.1 and WP_078317629.1 and WP_078317630.1 and WP_078317631.1 and WP_078317632.1 and WP_078317633.1 and WP_078317634.1.
- H+ + NADPH + Ubiquinone-8 → NADP+ + Ubiquinol-8 in the cytosol. NADPH Quinone Reductase (Ubiquinone-8), encoded by WP_078318297.1 or WP_078318299.1.
- NAD+ + NADPH → NADH + NADP+ in the cytosol. NAD transhydrogenase (EC 1.6.1.3), encoded by WP_078317012.1.
- FADH2 + Ubiquinone-8 → FAD + Ubiquinol-8 in the cytosol. Succinate dehyrdogenase, encoded by WP_078318268.1 and WP_078318269.1 and WP_078318270.1 and WP_078318271.1.
- Ubiquinone-8 + Succinate → Fumarate + Ubiquinol-8 in the cytosol. Succinate dehydrogenase (irreversible), encoded by WP_078318268.1 and WP_078318269.1 and WP_078318270.1 and WP_078318271.1.
- H+ + NADPH + Oxidized thioredoxin → NADP+ + Reduced thioredoxin in the cytosol. Thioredoxin reductase (NADPH) (EC 1.8.1.9), encoded by WP_078318030.1 or WP_078318046.1 or (WP_078317257.1 and WP_078318030.1).
- 0.5 O2 + 2 Ferrocytochrome c C42H53FeN8O6S2 → H2O + 2 Ferricytochrome c in the cytosol. CYO1b, encoded by WP_078316770.1 and WP_078316771.1 and WP_078316772.1 and WP_078316773.1.
- 2 H+ [cytosol] + Ubiquinol-8 [cytosol] + 2 Ferricytochrome c [cytosol] → Ubiquinone-8 [cytosol] + 2 H+ [periplasm] + 2 Ferrocytochrome c C42H53FeN8O6S2 [cytosol]. CYO1 KT, encoded by WP_078316741.1 and WP_078316742.1 and WP_078316743.1.
- 2 H+ [cytosol] + Menaquinol 8 [cytosol] + 0.5 O2 [cytosol] → H2O [cytosol] + Menaquinone 8 [cytosol] + 2 H+ [periplasm]. Cytochrome oxidase bd (menaquinol-8: 2 protons) (periplasm), encoded by WP_078318541.1 and WP_078318560.1.
- L-Lactate + Menaquinone 8 → Menaquinol 8 + Pyruvate in the cytosol. L-Lactate dehydrogenase (menaquinone) (EC 1.1.2.3), encoded by WP_078317208.1.
- H+ + Menaquinone 8 + NADH → Menaquinol 8 + NAD+ in the cytosol. NADH dehydrogenase (menaquinone-8 & 0 protons), encoded by WP_078318608.1.
- 4 H+ [cytosol] + Menaquinone 8 [cytosol] + NADH [cytosol] → Menaquinol 8 [cytosol] + NAD+ [cytosol] + 3 H+ [periplasm]. NADH dehydrogenase (menaquinone-8 & 3 protons) (periplasm) (EC 1.6.5.3), encoded by WP_078253555.1 and WP_078317621.1 and WP_078317622.1 and WP_078317623.1 and WP_078317626.1 and WP_078317627.1 and WP_078317628.1 and WP_078317629.1 and WP_078317630.1 and WP_078317631.1 and WP_078317632.1 and WP_078317633.1 and WP_078317634.1.
- 3 H+ [cytosol] + Menaquinone 8 [cytosol] + NADH [cytosol] → Menaquinol 8 [cytosol] + NAD+ [cytosol] + 2 H+ [extracellular space]. NADH dehydrogenase (menaquinone-8 & 2 protons) (EC 1.6.5.3), encoded by WP_078253555.1 and WP_078317621.1 and WP_078317622.1 and WP_078317623.1 and WP_078317626.1 and WP_078317627.1 and WP_078317628.1 and WP_078317629.1 and WP_078317630.1 and WP_078317631.1 and WP_078317632.1 and WP_078317633.1 and WP_078317634.1.
- H+ + Menaquinone 8 + NADPH → Menaquinol 8 + NADP+ in the cytosol. NADPH Quinone Reductase (Menaquinone-8), encoded by WP_078318299.1 or WP_078318608.1.
- 2-Demethylmenaquinone 8 [cytosol] + 4 H+ [cytosol] + NADH [cytosol] → 2-Demethylmenaquinol 8 [cytosol] + NAD+ [cytosol] + 3 H+ [periplasm]. NADH dehydrogenase (demethylmenaquinone-8 & 3 protons) (periplasm) (EC 1.6.5.3), encoded by WP_078253555.1 and WP_078317621.1 and WP_078317622.1 and WP_078317623.1 and WP_078317626.1 and WP_078317627.1 and WP_078317628.1 and WP_078317629.1 and WP_078317630.1 and WP_078317631.1 and WP_078317632.1 and WP_078317633.1 and WP_078317634.1.
- 2-Demethylmenaquinol 8 [cytosol] + H+ [extracellular space] + Trimethylamine N-oxide [extracellular space] → 2-Demethylmenaquinone 8 [cytosol] + H2O [extracellular space] + Trimethylamine [extracellular space]. Trimethylamine N-oxide reductase (demethylmenaquinol 8), no gene assigned.
- 2-Demethylmenaquinone 8 [cytosol] + 3.8 H+ [cytosol] + NADH [cytosol] → 2-Demethylmenaquinol 8 [cytosol] + NAD+ [cytosol] + 2.8 H+ [extracellular space]. NADH dehydrogenase (demethylmenaquinone-8 & 2.8 protons) (EC 1.6.5.3), encoded by WP_078253555.1 and WP_078317621.1 and WP_078317622.1 and WP_078317623.1 and WP_078317626.1 and WP_078317627.1 and WP_078317628.1 and WP_078317629.1 and WP_078317630.1 and WP_078317631.1 and WP_078317632.1 and WP_078317633.1 and WP_078317634.1.
- 2-Demethylmenaquinone 8 + H+ + NADPH → 2-Demethylmenaquinol 8 + NADP+ in the cytosol. NADPH Quinone Reductase (2-Demethylmenaquinone-8), encoded by WP_078318299.1.